A KEGG organism pathway
Organism: Kaistella faecalis (Prokaryotes > Bacteria > Bacteroidota > Kaistella)
Genes are placed on KEGG's reference pathway by orthology. The organism may not use every step.

Reactions:
  di-trans,poly-cis-Undecaprenyl diphosphate => di-trans,poly-cis-Undecaprenyl phosphate. di-trans,poly-cis-Undecaprenyl diphosphate + H2O <=> di-trans,poly-cis-Undecaprenyl phosphate + Orthophosphate (R05627, EC 3.6.1.27). Catalysed by undecaprenyl-diphosphatase: LL667_11600; undecaprenyl-diphosphatase: LL667_10635.
  UDP-N-acetyl-D-glucosamine + di-trans,poly-cis-Undecaprenyl phosphate => N-Acetyl-alpha-D-glucosaminyl-diphospho-ditrans,octacis-undecaprenol. UDP-N-acetyl-D-glucosamine + di-trans,poly-cis-Undecaprenyl phosphate <=> N-Acetyl-alpha-D-glucosaminyl-diphospho-ditrans,octacis-undecaprenol + UMP (R12859, EC 2.7.8.33). Catalysed by UDP-GlcNAc:undecaprenyl-phosphate/decaprenyl-phosphate GlcNAc-1-phosphate transferase: LL667_07980.

This pathway is Teichoic acid biosynthesis - Kaistella faecalis.
KEGG pathway cfae00552
Class: Metabolism > Glycan biosynthesis and metabolism
